A KEGG organism pathway
Organism: Planococcus donghaensis (Prokaryotes > Bacteria > Bacilli > Planococcus)
Derived from the reference map by orthology, which does not show that the pathway is active here.

## Reaction sequence 1
1) L-Aspartate => 4-Phospho-L-aspartate. ATP + L-Aspartate <=> ADP + 4-Phospho-L-aspartate (R00480, EC 2.7.2.4). Catalysed by aspartate kinase: BCM40_04360, BCM40_09685.
2) 4-Phospho-L-aspartate => L-Aspartate 4-semialdehyde. L-Aspartate 4-semialdehyde + Orthophosphate + NADP+ <=> 4-Phospho-L-aspartate + NADPH + H+ (R02291, EC 1.2.1.11). Catalysed by aspartate-semialdehyde dehydrogenase: BCM40_05855.
3) L-Aspartate 4-semialdehyde <=> L-Homoserine. L-Homoserine + NAD+ <=> L-Aspartate 4-semialdehyde + NADH + H+ (R01773, EC 1.1.1.3). Catalysed by homoserine dehydrogenase: BCM40_04365, BCM40_12105. Alternatively: L-Homoserine + NADP+ <=> L-Aspartate 4-semialdehyde + NADPH + H+ (R01775, EC 1.1.1.3). Catalysed by homoserine dehydrogenase: BCM40_04365, BCM40_12105.
4) L-Homoserine => O-Phospho-L-homoserine. ATP + L-Homoserine <=> ADP + O-Phospho-L-homoserine (R01771, EC 2.7.1.39). Catalysed by homoserine kinase: BCM40_04375.
5) O-Phospho-L-homoserine => L-Threonine. O-Phospho-L-homoserine + H2O <=> L-Threonine + Orthophosphate (R01466, EC 4.2.3.1). Catalysed by threonine synthase: BCM40_04370.

## Reaction sequence 2
1) Glycine + Lipoylprotein <=> [Protein]-S8-aminomethyldihydrolipoyllysine + CO2 (R03425, EC 1.4.4.2). Catalysed by glycine cleavage system P protein (glycine dehydrogenase) subunit 1: BCM40_08840; glycine cleavage system P protein (glycine dehydrogenase) subunit 2: BCM40_08835.
2) [Protein]-S8-aminomethyldihydrolipoyllysine + Tetrahydrofolate <=> Dihydrolipoylprotein + 5,10-Methylenetetrahydrofolate + Ammonia (R04125, EC 2.1.2.10). Catalysed by glycine cleavage system T protein (aminomethyltransferase): BCM40_08845.
3) Dihydrolipoylprotein => Lipoylprotein. Dihydrolipoylprotein + NAD+ <=> Lipoylprotein + NADH + H+ (R03815, EC 1.8.1.4). Catalysed by dihydrolipoyl dehydrogenase: BCM40_05110, BCM40_08705.
4) From the substrate of step 2: Glycine + Tetrahydrofolate => Ammonia + 5,10-Methylenetetrahydrofolate. Glycine + Tetrahydrofolate + NAD+ <=> 5,10-Methylenetetrahydrofolate + Ammonia + CO2 + NADH + H+ (R01221, EC 1.4.1.27). Catalysed by glycine cleavage system P protein (glycine dehydrogenase) subunit 1: BCM40_08840; glycine cleavage system P protein (glycine dehydrogenase) subunit 2: BCM40_08835; dihydrolipoyl dehydrogenase: BCM40_05110, BCM40_08705; glycine cleavage system T protein (aminomethyltransferase): BCM40_08845; glycine cleavage system H protein: BCM40_10850.

## Reaction sequence 3 (genes listed for only part of it)
1) 3-Phospho-D-glycerate <=> 3-Phosphonooxypyruvate. 3-Phospho-D-glycerate + NAD+ <=> 3-Phosphonooxypyruvate + NADH + H+ (R01513, EC 1.1.1.95). Catalysed by D-3-phosphoglycerate dehydrogenase / 2-oxoglutarate reductase: BCM40_02220.
2) 3-Phosphonooxypyruvate <=> O-Phospho-L-serine. Reaction R04173. No gene is listed for this step.
3) O-Phospho-L-serine => L-Serine. O-Phospho-L-serine + H2O <=> L-Serine + Orthophosphate (R00582, EC 3.1.3.3). Catalysed by phosphoserine phosphatase: BCM40_02225.

## Further reactions
  Glycine <=> L-Serine. 5,10-Methylenetetrahydrofolate + Glycine + H2O <=> Tetrahydrofolate + L-Serine (R00945, EC 2.1.2.1). Catalysed by glycine hydroxymethyltransferase: BCM40_03180.
  L-Serine => Pyruvate. L-Serine <=> Pyruvate + Ammonia (R00220, EC 4.3.1.17, 4.3.1.19). Catalysed by L-serine dehydratase: BCM40_05595, BCM40_05600; threonine dehydratase: BCM40_08490, eutB (BCM40_12135), BCM40_14365.
  Ectoine => N(alpha)-Acetyl-L-2,4-diaminobutyrate. Ectoine + H2O <=> N(alpha)-Acetyl-L-2,4-diaminobutyrate (R09800, EC 3.5.4.44). Catalysed by ectoine hydrolase: BCM40_12125.
  L-Cystathionine <=> L-Cysteine. L-Cystathionine + H2O <=> L-Cysteine + Ammonia + 2-Oxobutanoate (R01001, EC 4.4.1.1). Catalysed by cystathionine gamma-lyase / homocysteine desulfhydrase: BCM40_02840.
  5-Hydroxyectoine <=> (2S,3S)-2-Acetamido-3-hydroxy-4-aminobutyrate. 5-Hydroxyectoine + H2O <=> (2S,3S)-2-Acetamido-3-hydroxy-4-aminobutyrate (R13638, EC 3.5.4.44). Catalysed by ectoine hydrolase: BCM40_12125.
  Glycine <=> L-2-Amino-3-oxobutanoic acid. Acetyl-CoA + Glycine <=> CoA + L-2-Amino-3-oxobutanoic acid (R00371, EC 2.3.1.29). Catalysed by glycine C-acetyltransferase: BCM40_02850.
  L-Threonine => 2-Oxobutanoate. L-Threonine <=> 2-Oxobutanoate + Ammonia (R00996, EC 4.3.1.19). Catalysed by threonine dehydratase: BCM40_08490, eutB, BCM40_14365.
  D-Serine <=> Pyruvate. D-Serine <=> Pyruvate + Ammonia (R00221, EC 4.3.1.18). Catalysed by D-serine dehydratase: BCM40_05500.
  L-Serine => Phosphatidylserine. CDP-diacylglycerol + L-Serine <=> CMP + Phosphatidylserine (R01800, EC 2.7.8.8). Catalysed by CDP-diacylglycerol---serine O-phosphatidyltransferase: BCM40_09240.
  L-Serine => L-Tryptophan. L-Serine + Indoleglycerol phosphate <=> L-Tryptophan + D-Glyceraldehyde 3-phosphate + H2O (R02722, EC 4.2.1.20). Catalysed by tryptophan synthase alpha chain: BCM40_13845; tryptophan synthase beta chain: BCM40_13850.
  D-Glycerate => 2-Phospho-D-glycerate. D-Glycerate + ATP <=> 2-Phospho-D-glycerate + ADP (R08572, EC 2.7.1.165). Catalysed by glycerate 2-kinase: BCM40_12585, BCM40_12790.
  2-Phospho-D-glycerate <=> 3-Phospho-D-glycerate (R01518, EC 5.4.2.11, 5.4.2.12). Catalysed by 2,3-bisphosphoglycerate-dependent phosphoglycerate mutase: BCM40_02100; 2,3-bisphosphoglycerate-independent phosphoglycerate mutase: BCM40_10955; 2,3-bisphosphoglycerate-dependent phosphoglycerate mutase: BCM40_00615.

The pathway described above: Glycine, serine and threonine metabolism - Planococcus donghaensis
KEGG pathway pdg00260
Class: Metabolism > Amino acid metabolism

## Modules complete in this genome
  Threonine biosynthesis, aspartate => homoserine => threonine (M00018)
  Glycine cleavage system (M00621)
